# Biosynthesis of various plant secondary metabolites - Citrus sinensis (Valencia orange)
KEGG pathway cit00999
Organism: Citrus sinensis (Valencia orange) (Eukaryotes > Plants > Eudicots > Rue family)
Genes are placed on KEGG's reference pathway by orthology. The organism may not use every step.
Class: Metabolism > Biosynthesis of other secondary metabolites

Mugineic acid biosynthesis, methionine => 3-epihydroxymugineic acid (module M00953, partly present):
1) L-Methionine => S-Adenosyl-L-methionine. Orthophosphate + Diphosphate + S-Adenosyl-L-methionine <=> ATP + L-Methionine + H2O (R00177, EC 2.5.1.6). Catalysed by S-adenosylmethionine synthetase: 102607487, 102609114, 102618655, 102622739.
2) S-Adenosyl-L-methionine => Nicotianamine. 3 S-Adenosyl-L-methionine <=> 3 5'-Methylthioadenosine + Nicotianamine (R00075, EC 2.5.1.43). Catalysed by nicotianamine synthase: 102608515, 102609096, 102609958, 102621359.
3) Nicotianamine => 3''-Deamino-3''-oxonicotianamine. Reaction R07277. No gene is listed for this step.
4) 3''-Deamino-3''-oxonicotianamine => 2'-Deoxymugineic acid. 2'-Deoxymugineic acid + NAD+ <=> 3''-Deamino-3''-oxonicotianamine + NADH + H+ (R07141, EC 1.1.1.285). Catalysed by 3''-deamino-3''-oxonicotianamine reductase: 102609396, 102614513, 102615776, 102615826, 102616758, 102625686, 102629204. Alternatively: 2'-Deoxymugineic acid + NADP+ <=> 3''-Deamino-3''-oxonicotianamine + NADPH + H+ (R07142, EC 1.1.1.285). Catalysed by 3''-deamino-3''-oxonicotianamine reductase: 102609396, 102614513, 102615776, 102615826, 102616758, 102625686, 102629204.
5) 2'-Deoxymugineic acid => Mugineic acid. Reaction R07185. No gene is listed for this step.
6) Mugineic acid => 3-Epihydroxymugineic acid. Reaction R07186. No gene is listed for this step.
7) From the product of step 4: 2'-Deoxymugineic acid => 3-Epihydroxy-2'-deoxymugineic acid. Reaction R07187. No gene is listed for this step.
8) 3-Epihydroxy-2'-deoxymugineic acid => 3-Epihydroxymugineic acid. Reaction R12826. No gene is listed for this step.

Further reactions:
(S)-2,3-Epoxysqualene <=> beta-Amyrin (R06469, EC 5.4.99.39). Catalysed by beta-amyrin synthase: 102618743.
beta-Amyrin => Oleanolic acid. beta-Amyrin + 3 Oxygen + 3 [Reduced NADPH---hemoprotein reductase] <=> Oleanolic acid + 3 [Oxidized NADPH---hemoprotein reductase] + 4 H2O (R10924, EC 1.14.14.126). Catalysed by beta-amyrin 28-monooxygenase: 102613788, 102620622, 102625141, 102625960.
(+)-Pinoresinol => Lariciresinol. Lariciresinol + NADP+ <=> (+)-Pinoresinol + NADPH + H+ (R10225, EC 1.23.1.1). Catalysed by pinoresinol/lariciresinol reductase: 102608004, 102608287.
Lariciresinol => Secoisolariciresinol. Secoisolariciresinol + NADP+ <=> Lariciresinol + NADPH + H+ (R10226, EC 1.23.1.2). Catalysed by pinoresinol/lariciresinol reductase: 102608004, 102608287.
(-)-Pinoresinol => (-)-Lariciresinol. (-)-Lariciresinol + NADP+ <=> (-)-Pinoresinol + NADPH + H+ (R10227, EC 1.23.1.3). Catalysed by pinoresinol/lariciresinol reductase: 102608004, 102608287.
(-)-Lariciresinol => (+)-Secoisolariciresinol. (+)-Secoisolariciresinol + NADP+ <=> (-)-Lariciresinol + NADPH + H+ (R10228, EC 1.23.1.4). Catalysed by pinoresinol/lariciresinol reductase: 102608004, 102608287.
cis-beta-D-Glucosyl-2-hydroxycinnamate => cis-2-Hydroxycinnamate. cis-beta-D-Glucosyl-2-hydroxycinnamate + H2O <=> cis-2-Hydroxycinnamate + D-Glucose (R04998, EC 3.2.1.21). Catalysed by beta-glucosidase: 102610687, 102622210, 102624782, 102625094, 102626583, 102626910, 102629109, 102629593, 102629756, 102629873, 102630164; beta-glucosidase: 102608655, 102608939, 102611033, 102614195, 102614874, 102619134, 102627558, 127900830; beta-glucosidase: 102607393, 102608376, 102611632, 102613103, 102616850, 102626414, 102626707, 102627000.
Feruloyl-CoA => 6-Hydroxyferuloyl-CoA. Feruloyl-CoA + 2-Oxoglutarate + Oxygen <=> 6-Hydroxyferuloyl-CoA + Succinate + CO2 (R11549, EC 1.14.11.61). Catalysed by feruloyl-CoA 6-hydroxylase: 102613413; feruloyl-CoA 6-hydroxylase / trans-4-coumaroyl-CoA 2-hydroxylase: 102611531, 102611821, 102612308, 127900396.
Scopoletin => Scopolin. UDP-glucose + Scopoletin <=> UDP + Scopolin (R03594, EC 2.4.1.128). Catalysed by scopoletin glucosyltransferase: 102615067, 102615348, 102615640.
Scopoletin => Fraxetin. Scopoletin + 2-Oxoglutarate + Oxygen <=> Fraxetin + Succinate + CO2 (R12222, EC 1.14.11.60). Catalysed by scopoletin 8-hydroxylase: 102607640.
Fraxetin => Sideretin. Fraxetin + [Reduced NADPH---hemoprotein reductase] + Oxygen <=> Sideretin + [Oxidized NADPH---hemoprotein reductase] + H2O (R12223, EC 1.14.14.164). Catalysed by fraxetin 5-hydroxylase: 102608597.
p-Coumaroyl-CoA => 2,4-Dihydroxycinnamoyl-CoA. p-Coumaroyl-CoA + 2-Oxoglutarate + Oxygen <=> 2,4-Dihydroxycinnamoyl-CoA + Succinate + CO2 (R12306, EC 1.14.11.62). Catalysed by feruloyl-CoA 6-hydroxylase / trans-4-coumaroyl-CoA 2-hydroxylase: 102611531, 102611821, 102612308, 127900396.
3-Dehydroshikimate => 3,5-Dehydroshikimate. 3-Dehydroshikimate + NADP+ <=> 3,5-Dehydroshikimate + NADPH + H+ (R12885, EC 1.1.1.25). Catalysed by 3-dehydroquinate dehydratase / shikimate dehydrogenase: 102608214, 102617624, 102625541.
